Organism: Rouxiella aceris. Proteins placed by automatic annotation (unreviewed entries).

Sub-pathway: dUMP from dCTP (dUTP route)
Step 1 of 2: dCTP deaminase (EC 3.5.4.13). Genes: dcd (GW590_14040, A0A848MI87)
  dCTP + H2O + H(+) = dUTP + NH4(+) [RHEA:22680]
Step 2 of 2: dUTP diphosphatase (EC 3.6.1.23). Genes: dut (GW590_21495, A0A848MU29)
  dUTP + H2O = dUMP + diphosphate + H(+) [RHEA:10248]

Pathway: dUMP biosynthesis (pyrimidine metabolism) in Rouxiella aceris.
